Organism: Thioalkalivibrio denitrificans. Proteins placed by automatic annotation (unreviewed entries).

Member: anhydro-N-acetylmuramic acid kinase (EC 2.7.1.170). Genes: anmK (B1C78_00070, A0A1V3NUY6)
  1,6-anhydro-N-acetyl-beta-muramate + ATP + H2O = N-acetyl-D-muramate 6-phosphate + ADP + H(+) [RHEA:24952]

Pathway: 1,6-anhydro-N-acetylmuramate degradation (amino-sugar metabolism) in Thioalkalivibrio denitrificans.
